Organism: Zea mays CML52
Source: MaizeGDB_E2P2_CML52 E2P2 pathway table (computationally predicted pathway/genome database)

Reactions in order:
1. a 2,3,4-saturated fatty acid + dioxygen => a (2R)-2-hydroperoxyfatty acid (EC 1.13.11)
   no enzyme is linked to this step in the database
   follows step 3
2. a (2R)-2-hydroperoxyfatty acid + H+ => a fatty aldehyde + CO2 + H2O (spontaneous)
3. a fatty aldehyde + NAD+ + H2O => a fatty acid + NADH + 2 H+ (EC 1.2.1.3)
   enzyme: aldehyde dehydrogenase (NAD(+)), encoded by Zm00019ab179770, Zm00019ab319020, Zm00019ab367600
4. a (2R)-2-hydroperoxyfatty acid => a 2(R)-hydroxy fatty acid
   no enzyme is linked to this step in the database
   follows step 1

Genes (3): Zm00019ab179770, Zm00019ab319020, Zm00019ab367600

This is the pathway fatty acid α-oxidation I

Identifier: PWY-2501
Synonyms: fatty acid α-oxidation
Pathway class: Fatty Acid Degradation
Evidence in the reference record: experimental
References: PMID 12432929, 10938370, 10455113, 14522973, 12060227

Summary (from the reference record of this pathway):
Although β-oxidation is the major route for fatty acid degradation, fatty acids can also be subject to α- and ω-oxidation. In α-oxidation, a fatty acid is oxidized at the α-position (C-2) to give rise to a 2-hydroperoxy fatty acid. 2-hydroperoxy fatty acids are chemically unstable and are quickly converted to chain-shortened (by one carbon) fatty aldehydes through decarboxylation, or to 2-hydroxy fatty acids. The chain-shortened fatty aldehydes are further oxidized to free fatty acids which can enter the next round of α-oxidation. The conversion of the intermediate 2(R)-hydroperoxy fatty acids to 2(R)-hydroxy fatty acids may be spontaneous or catalyzed by a peroxidase[PMID 12432929]. The 70 kDa subunit of pea α-dioxygenase was shown possess such a peroxidase activity[PMID 10938370]. Similarly, the conversion of the chain-shortened aldehydes to corresponding fatty acids may be spontaneous or catalyzed by a NAD+ oxidoreductase. The 50 kDa subunit of pea α-dioxygenase was shown to have an aldehyde dehydrogenase activity with NAD+. Both polysaturated and unsaturated fatty acids are effective substrates in the pathway. Among the tested ones are laurate, palmitate, stearate, oleate, linoleate, linolenate, and arachidonate. In animal and human, α-oxidation is important to degrade β-methyl branched fatty acids which cannot be degraded through β-oxidation. The physiological role of fatty acid α-oxidation in plants is not clear. It is expected to be involved in chlorophyll/phytol degradation. It has also been suggested that the pathway may be related to seed germination (in the case of pea where α-dioxygenase is induced only during seed germination[PMID 10938370]) and plant response to wounding and plant-pathogen interactions (in the case of tobacco and Arabidopsis where α-dioxygenase is induced upon pathogen attack[PMID 14522973][PMID 12060227]).
